Butanoate metabolism in Bacillus timonensis

Class: Lipid metabolism. Proteins placed by automatic annotation (unreviewed entries).

Other members. Genes: E1I69_19375 (A0A4S3PLB9)
